Pathway: Pantothenate and CoA biosynthesis - Lactobacillus ultunensis
KEGG pathway luu00770
Organism: Lactobacillus ultunensis (Prokaryotes > Bacteria > Bacilli > Lactobacillus)
Derived from the reference map by orthology, which does not show that the pathway is active here.
Class: Metabolism > Metabolism of cofactors and vitamins

[Coenzyme A biosynthesis, pantothenate => CoA (module M00120, complete in this genome)]
(1) Pantothenate => D-4'-Phosphopantothenate. ATP + Pantothenate <=> ADP + D-4'-Phosphopantothenate (R03018, EC 2.7.1.33). Catalysed by type I pantothenate kinase: H4B44_09260.
(2) D-4'-Phosphopantothenate => (R)-4'-Phosphopantothenoyl-L-cysteine. CTP + D-4'-Phosphopantothenate + L-Cysteine <=> CMP + Diphosphate + (R)-4'-Phosphopantothenoyl-L-cysteine (R04231, EC 6.3.2.5). Catalysed by phosphopantothenoylcysteine decarboxylase / phosphopantothenate---cysteine ligase: coaBC (H4B44_06450).
(3) (R)-4'-Phosphopantothenoyl-L-cysteine => Pantetheine 4'-phosphate. (R)-4'-Phosphopantothenoyl-L-cysteine <=> Pantetheine 4'-phosphate + CO2 (R03269, EC 4.1.1.36). Catalysed by phosphopantothenoylcysteine decarboxylase / phosphopantothenate---cysteine ligase: coaBC.
(4) Pantetheine 4'-phosphate <=> Dephospho-CoA. ATP + Pantetheine 4'-phosphate <=> Diphosphate + Dephospho-CoA (R03035, EC 2.7.7.3). Catalysed by pantetheine-phosphate adenylyltransferase: coaD (H4B44_06930).
(5) Dephospho-CoA => CoA. ATP + Dephospho-CoA <=> ADP + CoA (R00130, EC 2.7.1.24). Catalysed by dephospho-CoA kinase: H4B44_03400.

[Further reactions]
  2-Dehydropantoate <=> (R)-Pantoate. (R)-Pantoate + NADP+ <=> 2-Dehydropantoate + NADPH + H+ (R02472, EC 1.1.1.169). Catalysed by 2-dehydropantoate 2-reductase: H4B44_10890.
  L-Valine <=> 3-Methyl-2-oxobutanoic acid. L-Valine + 2-Oxoglutarate <=> 3-Methyl-2-oxobutanoic acid + L-Glutamate (R01214, EC 2.6.1.42). Catalysed by branched-chain amino acid aminotransferase: H4B44_04245.
  CoA + Apo-[acyl-carrier protein] => Acyl-carrier protein + Adenosine 3',5'-bisphosphate. CoA + Apo-[acyl-carrier protein] <=> Adenosine 3',5'-bisphosphate + Acyl-carrier protein (R01625, EC 2.7.8.7). Catalysed by holo-[acyl-carrier protein] synthase: H4B44_01695.
  Pantetheine => Pantetheine 4'-phosphate. ATP + Pantetheine <=> ADP + Pantetheine 4'-phosphate (R02971, EC 2.7.1.33). Catalysed by type I pantothenate kinase: H4B44_09260.
  N-((R)-Pantothenoyl)-L-cysteine => (R)-4'-Phosphopantothenoyl-L-cysteine. ATP + N-((R)-Pantothenoyl)-L-cysteine <=> ADP + (R)-4'-Phosphopantothenoyl-L-cysteine (R04391, EC 2.7.1.33). Catalysed by type I pantothenate kinase: H4B44_09260.

[Modules complete in this genome]
  Coenzyme A biosynthesis, pantothenate => CoA (M00120)
